Organism: Candidozyma pseudohaemuli. Proteins placed by automatic annotation (unreviewed entries).

Sub-pathway: L-homocysteine from S-adenosyl-L-homocysteine
Step 1 of 1: adenosylhomocysteinase (EC 3.13.2.1). Genes: C7M61_002853 (A0A2P7YQT7)
  S-adenosyl-L-homocysteine + H2O = L-homocysteine + adenosine [RHEA:21708]

Pathway: L-homocysteine biosynthesis (amino-acid biosynthesis) in Candidozyma pseudohaemuli.
